Glutathione metabolism in Thiohalophilus thiocyanatoxydans

Class: Sulfur metabolism. Proteins placed by automatic annotation (unreviewed entries).

Member: gamma-glutamyltransferase (EC 2.3.2.2); glutathione gamma-glutamate hydrolase (EC 3.4.19.13). Genes: EDC23_0487 (A0A4V3H4Q3)
  an N-terminal (5-L-glutamyl)-[peptide] + an alpha-amino acid = 5-L-glutamyl amino acid + an N-terminal L-alpha-aminoacyl-[peptide] [RHEA:23904]
  an S-substituted glutathione + H2O = an S-substituted L-cysteinylglycine + L-glutamate [RHEA:59468]
  glutathione + H2O = L-cysteinylglycine + L-glutamate [RHEA:28807]
